MapMan bin: Cell cycle organisation > mitosis and meiosis > sister chromatid separation > cohesin regulator complex > component SCC3
Species: Hordeum vulgare
Database: MapMan bin assignment (PLAZA 5.0)
Identifier: 13.3.4.1.5
Parent bin: Cell cycle organisation > mitosis and meiosis > sister chromatid separation > cohesin regulator complex

Genes assigned to this bin (1):
- Horvu_MOREX_4H01G198900
